Organism: Seonamhaeicola sediminis. Proteins placed by automatic annotation (unreviewed entries).

Sub-pathway: 2-dehydro-3-deoxy-D-gluconate from pectin
Step 4 of 5: 5-dehydro-4-deoxy-D-glucuronate isomerase (EC 5.3.1.17). Genes: kduI (E1J38_009680, A0A562YDC5)
  5-dehydro-4-deoxy-D-glucuronate = 3-deoxy-D-glycero-2,5-hexodiulosonate [RHEA:23896]

Pathway: pectin degradation (glycan metabolism) in Seonamhaeicola sediminis.
